Protein modification > phosphorylation > protein aspartate phosphatase superfamily > FCP phosphatase families > subcluster H/CPL3-4 phosphatase
Chara braunii, MapMan bin assignment (PLAZA 5.0)

Identifier: 18.4.26.1.6
Parent bin: Protein modification > phosphorylation > protein aspartate phosphatase superfamily > FCP phosphatase families

Genes assigned to this bin (2):
- CBR_g485
- CBR_g6289
